Beta-alanine biosynthesis in Nicotiana tabacum

Class: Amino-acid biosynthesis. Proteins placed by automatic annotation (unreviewed entries).

Other members. Genes: LOC107809767 (A0A1S4BM72), LOC107809801 (A0A1S4BMA9)
